Organism: Arabidopsis thaliana
Source: MapMan bin assignment (Mercator4 X4, Ensembl Plants 39)

Genes assigned to this bin (1):
- TTL

MapMan bin: Nucleotide metabolism > purines > catabolism > S-allantoin synthase (TTL)
Identifier: 6.1.2.6
Parent bin: Nucleotide metabolism > purines > catabolism
